# Protein export - Chlorobaculum limnaeum
KEGG pathway clz03060
Organism: Chlorobaculum limnaeum (Prokaryotes > Bacteria > Chlorobiota > Chlorobaculum)
Projected from a reference pathway through KEGG orthologs, so not all of it need apply to this organism.
Class: Genetic Information Processing > Folding, sorting and degradation

## Genes
- BIU88_12095: preprotein translocase subunit SecY [K03076]
- BIU88_00360: preprotein translocase subunit SecE [K03073]
- BIU88_07430: preprotein translocase subunit SecG [K03075]
- BIU88_11355: protein-export membrane protein SecF [K03074]
- BIU88_11360: protein-export membrane protein SecD [K12257]
- BIU88_11405: preprotein translocase subunit YajC [K03210]
- BIU88_12780: protein translocase component YidC [K03217]
- BIU88_04815: preprotein translocase subunit SecA [K03070; EC 7.4.2.8]
- BIU88_05240: signal recognition particle protein [K03106; EC 3.6.5.4]
- ffs (BIU88_12430): signal recognition particle sRNA small type [K01983]
- BIU88_00795: signal recognition particle-docking protein FtsY [K03110]
- BIU88_10540: arsenic-transporting ATPase [K01551; EC 7.3.2.7, 7.3.-.-]
- BIU88_10520: arsenic-transporting ATPase [K01551; EC 7.3.2.7, 7.3.-.-]
- BIU88_01695: arsenic-transporting ATPase [K01551; EC 7.3.2.7, 7.3.-.-]
- BIU88_11100: arsenic-transporting ATPase [K01551; EC 7.3.2.7, 7.3.-.-]
- BIU88_00160: arsenic-transporting ATPase [K01551; EC 7.3.2.7, 7.3.-.-]
- BIU88_06195: arsenic-transporting ATPase [K01551; EC 7.3.2.7, 7.3.-.-]
- BIU88_02610: preprotein translocase subunit TatA [K03116]
- BIU88_06335: twin arginine-targeting protein translocase TatC [K03118]
- BIU88_03440: signal peptidase I [K03100; EC 3.4.21.89]
- BIU88_01925: signal peptidase II [K03101; EC 3.4.23.36]
